Protoheme biosynthesis in Yoonia litorea

Class: Porphyrin-containing compound metabolism. Proteins placed by automatic annotation (unreviewed entries).

Sub-pathway: protoheme from protoporphyrin-IX
Step 1 of 1: protoporphyrin ferrochelatase (EC 4.98.1.1); coproporphyrin ferrochelatase (EC 4.99.1.9). Genes: hemH (SAMN05444714_2304, A0A1I6MVJ3)
  heme b + 2 H(+) = protoporphyrin IX + Fe(2+) [RHEA:22584]
  Fe-coproporphyrin III + 2 H(+) = coproporphyrin III + Fe(2+) [RHEA:49572]
